MapMan bin: Photosynthesis > photophosphorylation > photosystem II > assembly > assembly factor (HCF243)
Species: Zoysia japonica ssp. nagirizaki
Database: MapMan bin assignment (PLAZA 5.0)
Identifier: 1.1.1.3.6
Parent bin: Photosynthesis > photophosphorylation > photosystem II > assembly

Genes assigned to this bin (2):
- Zjn_sc00041.1.g00250.1.am.mk
- Zjn_sc00084.1.g00480.1.am.mk
